Organism: Campylobacter showae RM3277. Proteins placed by automatic annotation (unreviewed entries).

Sub-pathway: dimethylallyl diphosphate from (2E)-4-hydroxy-3-methylbutenyl diphosphate
Step 1 of 1: 4-hydroxy-3-methylbut-2-enyl diphosphate reductase (EC 1.17.7.4). Genes: ispH (CAMSH0001_2238, C6RFX5)
  dimethylallyl diphosphate + 2 oxidized [2Fe-2S]-[ferredoxin] + H2O = (2E)-4-hydroxy-3-methylbut-2-enyl diphosphate + 2 reduced [2Fe-2S]-[ferredoxin] + 2 H(+) [RHEA:24825]
  isopentenyl diphosphate + 2 oxidized [2Fe-2S]-[ferredoxin] + H2O = (2E)-4-hydroxy-3-methylbut-2-enyl diphosphate + 2 reduced [2Fe-2S]-[ferredoxin] + 2 H(+) [RHEA:24488]

Pathway: dimethylallyl diphosphate biosynthesis (isoprenoid biosynthesis) in Campylobacter showae RM3277.
